# Shigellosis - Colobus angolensis palliatus (Angola colobus)
KEGG pathway cang05131
Organism: Colobus angolensis palliatus (Angola colobus) (Eukaryotes > Animals > Mammals > Primates)
Projected from a reference pathway through KEGG orthologs, so not all of it need apply to this organism.
Class: Human Diseases > Infectious disease: bacterial

[Interactions and regulation (reference wiring, genes placed by orthology)]
The complex of VCL + TLN2/TLN1 activates ACTB/ACTG1/105527739 [ACTB_G1].
The complex of ITGA5 + ITGB1 activates SRC and PTK2.
The complex of ITGA5 + ITGB1 binds ACTN1/ACTN4, ILK and TLN2/TLN1.
TLN2/TLN1 binds VCL.
ILK activates ACTB/ACTG1/105527739 [ACTB_G1].
ACTN1/ACTN4 activates ACTB/ACTG1/105527739 [ACTB_G1].
PTK2 binds TLN2/TLN1.
PTK2 activates CTTN/HCLS1, the complex of BCAR1 + CRKL/CRK and PXN by phosphorylation.
PTK2 indirectly activates RHOC/RHOA.
RHOC/RHOA activates DIAPH1 and ROCK1/ROCK2.
DIAPH1 indirectly activates ACTB/ACTG1/105527739 [ACTB_G1].
ROCK1/ROCK2 activates MYL5 group (MYL5, MYL7, MYL9, MYL10, MYL2, MYL12B, MYL11, 105523068 [MYL12]) by phosphorylation.
MYL5 group indirectly activates ACTB/ACTG1/105527739 [ACTB_G1].
PXN activates the complex of BCAR1 + CRKL/CRK.
PXN indirectly activates CDC42.
The complex of BCAR1 + CRKL/CRK activates ELMO1/ELMO2.
CTTN/HCLS1 activates CRKL/CRK and ACTR2 group (ACTR2, ACTR3, ACTR3B, ARPC5L, ARPC5, ARPC3, ARPC1B, ARPC1A, ARPC2, 105527529 [ARPC3], 105500666 [ARPC1A_B]).
ACTR2 group activates ACTB/ACTG1/105527739 [ACTB_G1].
SRC binds TLN2/TLN1.
SRC activates CTTN/HCLS1, the complex of BCAR1 + CRKL/CRK and PXN by phosphorylation.
SRC indirectly activates RHOC/RHOA.
The complex of DOCK1 + ELMO1/ELMO2 activates RAC1/105514391 [RAC1].
RAC1/105514391 [RAC1] activates WASF1/WASF2.
WASF1/WASF2 activates ACTR2 group.
CDC42 binds WASL.
WASL activates ACTR2 group.
WASL binds VCL.
VCL binds PFN3 group (PFN3, PFN4, PFN1, PFN2, 105505661 [PFN]).
1-Phosphatidyl-1D-myo-inositol 5-phosphate activates EGFR.
EGFR activates PIK3CD group (PIK3CD, PIK3CB, PIK3CA, PIK3R2, PIK3R3, PIK3R1).
PIK3CD group activates Phosphatidylinositol-3,4,5-trisphosphate.
Phosphatidylinositol-3,4,5-trisphosphate activates CYTH3 group (CYTH3, CYTH2, CYTH1, CYTH4) and AKT1/AKT2/AKT3.
CYTH3 group activates ARF6.
ARF6 activates ARF1 group (ARF1, 105507601 [ARF1_2], 105508930 [ARF1_2], 105517247 [ARF1_2]).
ARF1 group activates WASF1/WASF2.
AKT1/AKT2/AKT3 activates MDM2 by phosphorylation.
AKT1/AKT2/AKT3 indirectly activates RPS6KB2/RPS6KB1 by phosphorylation.
AKT1/AKT2/AKT3 inhibits FOXO1 group (FOXO1, FOXO3, FOXO4, FOXO6) and GSK3B/105507850 [GSK3A] by phosphorylation.
MDM2 inhibits TP53.
TP53 induces expression of BCL2L1 and BCL2.
ATM activates TP53.
PLCB2 group (PLCB2, PLCB1, PLCB3, PLCB4, PLCD4, PLCD3, PLCD1, PLCE1, PLCG1, PLCG2, PLCZ1) activates D-myo-Inositol 1,4,5-trisphosphate.
D-myo-Inositol 1,4,5-trisphosphate activates ITPR1/ITPR2/ITPR3.
ITPR1/ITPR2/ITPR3 activates Calcium cation.
Calcium cation activates CAST.
CAST inhibits the complex of CAPNS1 + CAPN1/CAPN2.
CAPN1/CAPN2 inhibits TP53 by phosphorylation.
BNIP3/105511654 [BNIP3] activates PPID.
The complex of HKDC1 group (HKDC1, HK1, HK2, HK3) + VDAC1 indirectly inhibits BAX.
BAX indirectly activates 105509147 [CYC] group (105509147 [CYC], 105509351 [CYC], 105516629 [CYC], 105521896 [CYC]).
IL1B activates IL1R1.
IL1R1 indirectly activates TRAF6.
TRAF6 activates the complex of TAB1/TAB2/TAB3 + MAP3K7.
The complex of TAB1/TAB2/TAB3 + MAP3K7 activates CHUK/IKBKB by phosphorylation.
Lipopolysaccharide activates CD14.
CD14 activates TLR4.
TLR4 indirectly activates TRAF6.
CASP4 indirectly activates IL1B and IL18.
TNF activates TNFRSF1A.
TNFRSF1A activates the complex of TRAF2/TRAF5 + RIPK1 + TRADD.
The complex of TRAF2/TRAF5 + RIPK1 + TRADD activates the complex of TAB1/TAB2/TAB3 + MAP3K7.
TLR5 indirectly activates TRAF6.
UBE2N group (UBE2N, 105504558 [UBE2N], 105506364 [UBE2N], 105509542 [UBE2N], 105513286 [UBE2N], 105515808 [UBE2N], 105516170 [UBE2N], 105525747 [UBE2N]) activates TRAF2/TRAF5 by ubiquitination.
TNIP1 inhibits IKBKG.
The complex of CHUK/IKBKB + IKBKG phosphorylates NFKBIA/NFKBIB.
NFKBIA/NFKBIB dissociates from the complex of NFKB1 + RELA.
The complex of NFKB1 + RELA induces expression of TNF, CXCL8 and TIFA.
The complex of RBX1 group (RBX1, CUL1, SKP1, 105508650 [SKP1]) + BTRC/FBXW11 + UBE2D2 group (UBE2D2, UBE2D3, UBE2D1, UBE2D4, 105516803 [UBE2D]) activates NFKBIA/NFKBIB by ubiquitination.
U2AF1L4/105520394 [U2AF1] induces expression of CXCL8, CCL5, CSF2 and IL1B.
Diacylglycerol activates PRKCD/PRKCE/PRKCQ.
PRKCD/PRKCE/PRKCQ indirectly activates TRAF2.
TRAF2 activates RIPK1.
RIPK1 activates the complex of TAB1/TAB2/TAB3 + MAP3K7.
The complex of RBCK1 + RNF31 + SHARPIN activates RIPK1 by ubiquitination.
Diacylglycerol indirectly activates the complex of BCL10 + MALT1.
The complex of BCL10 + MALT1 activates TRAF6.
D-glycero-beta-D-manno-Heptose 1,7-bisphosphate indirectly activates TIFA.
TIFA activates TRAF6.
UBE2N group activates TRAF6.
The complex of NOD1 + ARHGEF2 activates RIPK2.
RIPK2 activates CHUK/IKBKB by phosphorylation.
RIPK2 indirectly activates MAPK8/MAPK10/MAPK9.
RIPK2 indirectly induces expression of BCL2.
BCL2 inhibits PPID.
MAPK8/MAPK10/MAPK9 activates JUN by phosphorylation.
CGAS activates STING1 via Cyclic GMP-AMP.
ARF1 group activates STING1.
STING1 activates TBK1.
TBK1 activates IRF3.
IRF3 induces expression of IFNB1.
MAPK3/MAPK1 activates RPS6KA5 by phosphorylation.
RPS6KA5 activates 105502618 [H3] group (105502618 [H3], 105515632 [H3], 105515633 [H3], 105526735 [H3], 105526755 [H3], 105526835 [H3]) and CBX3 by phosphorylation.
105502618 [H3] group induces expression of CXCL8.
CBX3 induces expression of CXCL8.
The complex of ATG16L1 + ATG5 + ATG12 activates MAP1LC3B group (MAP1LC3B, MAP1LC3C, MAP1LC3A, 105504743 [MAP1LC]).
MYD88 indirectly activates TBK1.
RRAGB group (RRAGB, RRAGA, RRAGD, RRAGC) activates MTOR/RPTOR/AKT1S1.
1-Phosphatidyl-1D-myo-inositol 3-phosphate binds WIPI2/WIPI1.
WIPI2/WIPI1 binds TECPR1.
TECPR1 binds ATG5.
MAP1LC3B group binds SQSTM1 and CALCOCO2.
CALCOCO2 binds UBA52 group (UBA52, RPS27A, UBC, 105504882 [RP-L40e], 105521899 [RP-L40e], 105521178 [RP-S27Ae]) and SEPTIN2 group (SEPTIN2, SEPTIN3, SEPTIN9, SEPTIN12, SEPTIN11, SEPTIN6, SEPTIN8, SEPTIN7).
SQSTM1 binds UBA52 group and SEPTIN2 group.
C3 is linked to ATG16L1 (relation type not given).
ATG16L1 is linked to MAP1LC3B group (relation type not given).
FNBP1/FNBP1L indirectly inhibits SQSTM1 and CALCOCO2.
NAIP activates NLRC4.
NLRC4 activates the complex of PYCARD + CASP5/105500957 [CASP1]/105501187 [CASP1].
GLMN inhibits NLRP3 and NLRC4.
NLRP3 activates the complex of PYCARD + CASP5/105500957 [CASP1]/105501187 [CASP1].
CASP5/105500957 [CASP1]/105501187 [CASP1] activates IL1B and IL18.

[Genes]
HKDC1 (105501274): putative hexokinase HKDC1 isoform X1 [K00844; EC 2.7.1.1]
HK1 (105501286): hexokinase-1 isoform X1 [K00844; EC 2.7.1.1]
HK2 (105514615): hexokinase-2 isoform X1 [K00844; EC 2.7.1.1]
HK3 (105515118): hexokinase-3 [K00844; EC 2.7.1.1]
PIK3C3 (105519272): phosphatidylinositol 3-kinase catalytic subunit type 3 isoform X1 [K00914; EC 2.7.1.137]
PIK3CD (105507333): phosphatidylinositol 4,5-bisphosphate 3-kinase catalytic subunit delta isoform [K00922; EC 2.7.1.153]
PIK3CB (105523405): phosphatidylinositol 4,5-bisphosphate 3-kinase catalytic subunit beta isoform [K00922; EC 2.7.1.153]
PIK3CA (105523708): phosphatidylinositol 4,5-bisphosphate 3-kinase catalytic subunit alpha isoform [K00922; EC 2.7.1.153]
PLCG1 (105502491): 1-phosphatidylinositol 4,5-bisphosphate phosphodiesterase gamma-1 isoform X1 [K01116; EC 3.1.4.11]
CAPN1 (105512339): calpain-1 catalytic subunit [K01367; EC 3.4.22.52]
CASP5 (105500956): caspase-5 isoform X1 [K01370; EC 3.4.22.36]
105500957: caspase-1-like [K01370; EC 3.4.22.36]
105501187: LOW QUALITY PROTEIN: caspase-1-like [K01370; EC 3.4.22.36]
BAX (105514789): apoptosis regulator BAX isoform X1 [K02159]
BCL2 (105520028): apoptosis regulator Bcl-2 [K02161]
NFKB1 (105512675): nuclear factor NF-kappa-B p105 subunit [K02580]
NFKBIB (105519218): NF-kappa-B inhibitor beta [K02581]
PIK3R2 (105500411): phosphatidylinositol 3-kinase regulatory subunit beta [K02649]
PIK3R3 (105515019): phosphatidylinositol 3-kinase regulatory subunit gamma isoform X1 [K02649]
PIK3R1 (105524169): phosphatidylinositol 3-kinase regulatory subunit alpha isoform X1 [K02649]
RIPK1 (105507091): receptor-interacting serine/threonine-protein kinase 1 [K02861; EC 2.7.11.1]
UBA52 (105500349): ubiquitin-60S ribosomal protein L40 isoform X1 [K02927]
105504882: ubiquitin-60S ribosomal protein L40-like [K02927]
105521899: ubiquitin-like [K02927]
105521178: ubiquitin-40S ribosomal protein S27a [K02977]
RPS27A (105522856): ubiquitin-40S ribosomal protein S27a isoform X1 [K02977]
GSK3B (105510739): glycogen synthase kinase-3 beta isoform X1 [K03083; EC 2.7.11.26]
105508650: S-phase kinase-associated protein 1-like isoform X1 [K03094]
SKP1 (105518214): S-phase kinase-associated protein 1 [K03094]
TNF (105513728): tumor necrosis factor [K03156]
TNFRSF1A (105518659): tumor necrosis factor receptor superfamily member 1A [K03158]
TRADD (105504584): tumor necrosis factor receptor type 1-associated DEATH domain protein [K03171]
TRAF2 (105522700): TNF receptor-associated factor 2 isoform X1 [K03173; EC 2.3.2.27]
TRAF6 (105510802): TNF receptor-associated factor 6 [K03175; EC 2.3.2.27]
CUL1 (105511282): cullin-1 [K03347]
BTRC (105507174): F-box/WD repeat-containing protein 1A [K03362]
FBXW11 (105515845): F-box/WD repeat-containing protein 11 isoform X1 [K03362]
CAPN2 (105502824): calpain-2 catalytic subunit [K03853; EC 3.4.22.53]
RBX1 (105527741): E3 ubiquitin-protein ligase RBX1 isoform X1 [K03868; EC 2.3.2.32]
C3 (105512957): complement C3 [K03990]
CAST (105513463): calpastatin [K04281]
EGFR (105500265): epidermal growth factor receptor [K04361; EC 2.7.10.1]
MAPK3 (105505634): mitogen-activated protein kinase 3 isoform X1 [K04371; EC 2.7.11.24]
MAPK1 (105515489): mitogen-activated protein kinase 1 [K04371; EC 2.7.11.24]
IL1R1 (105522167): interleukin-1 receptor type 1 [K04386]
CD14 (105510062): monocyte differentiation antigen CD14 isoform X1 [K04391]
RAC1 (105506322): ras-related C3 botulinum toxin substrate 1 [K04392]
105514391: ras-related C3 botulinum toxin substrate 1-like [K04392]
CDC42 (105505977): cell division control protein 42 homolog isoform X1 [K04393]
CASP4 (105500954): caspase-4 isoform X1 [K04394; EC 3.4.22.57, 3.4.22.64]
TAB1 (105527764): TGF-beta-activated kinase 1 and MAP3K7-binding protein 1 isoform X1 [K04403]
TAB2 (105515555): TGF-beta-activated kinase 1 and MAP3K7-binding protein 2 [K04404]
MAP3K7 (105511739): mitogen-activated protein kinase kinase kinase 7 isoform X1 [K04427; EC 2.7.11.25]
CRKL (105515479): crk-like protein [K04438]
CRK (105521621): adapter molecule crk isoform X1 [K04438]
MAPK8 (105517705): mitogen-activated protein kinase 8 [K04440; EC 2.7.11.24]
MAPK10 (105518701): mitogen-activated protein kinase 10 isoform X1 [K04440; EC 2.7.11.24]
MAPK9 (105519528): mitogen-activated protein kinase 9 isoform X1 [K04440; EC 2.7.11.24]
MAPK11 (105511987): mitogen-activated protein kinase 11 [K04441; EC 2.7.11.24]
MAPK12 (105512012): mitogen-activated protein kinase 12 [K04441; EC 2.7.11.24]
MAPK14 (105514175): mitogen-activated protein kinase 14 isoform X1 [K04441; EC 2.7.11.24]
MAPK13 (105514260): mitogen-activated protein kinase 13 [K04441; EC 2.7.11.24]
RPS6KA5 (105517048): ribosomal protein S6 kinase alpha-5 isoform X1 [K04445; EC 2.7.11.1]
JUN (105511418): transcription factor AP-1 [K04448]
TP53 (105523626): cellular tumor antigen p53 isoform X1 [K04451]
AKT1 (105518411): RAC-alpha serine/threonine-protein kinase isoform X1 [K04456; EC 2.7.11.1]
AKT2 (105519178): RAC-beta serine/threonine-protein kinase [K04456; EC 2.7.11.1]
AKT3 (105521497): RAC-gamma serine/threonine-protein kinase isoform X1 [K04456; EC 2.7.11.1]
CHUK (105507149): inhibitor of nuclear factor kappa-B kinase subunit alpha [K04467; EC 2.7.11.10]
RHOC (105505346): rho-related GTP-binding protein RhoC isoform X1 [K04513]
RHOA (105509706): transforming protein RhoA isoform X1 [K04513]
ROCK1 (105523045): rho-associated protein kinase 1 [K04514; EC 2.7.11.39]
IL1B (105519632): interleukin-1 beta isoform X1 [K04519]
BCL2L1 (105524720): bcl-2-like protein 1 [K04570]
RPS6KB2 (105512091): ribosomal protein S6 kinase beta-2 [K04688; EC 2.7.11.1]
RPS6KB1 (105520079): ribosomal protein S6 kinase beta-1 isoform X1 [K04688; EC 2.7.11.1]
ATM (105500980): serine-protein kinase ATM [K04728; EC 2.7.11.1]
MYD88 (105519819): myeloid differentiation primary response protein MyD88 isoform X1 [K04729]
NFKBIA (105500419): NF-kappa-B inhibitor alpha [K04734]
RELA (105512156): transcription factor p65 [K04735]
ITPR1 (105508383): inositol 1,4,5-trisphosphate receptor type 1 [K04958]
ITPR2 (105515211): inositol 1,4,5-trisphosphate receptor type 2 [K04959]
ITPR3 (105514217): inositol 1,4,5-trisphosphate receptor type 3 [K04960]
TBK1 (105502730): serine/threonine-protein kinase TBK1 [K05410; EC 2.7.11.10]
IRF3 (105514764): interferon regulatory factor 3 isoform X1 [K05411]
IFNB1 (105503452): interferon beta [K05415]
CSF2 (105518179): granulocyte-macrophage colony-stimulating factor [K05427]
IL18 (105501023): interleukin 18 [K05482]
ACTB (105523205): actin beta/gamma 1 [K05692]
ACTG1 (105524675): actin beta/gamma 1 [K05692]
105527739: actin beta/gamma 1 [K05692]
ACTN1 (105517232): alpha-actinin-1 isoform X1 [K05699]
ACTN4 (105519133): alpha-actinin-4 isoform X1 [K05699]
VCL (105502044): vinculin [K05700]
SRC (105502517): proto-oncogene tyrosine-protein kinase Src [K05704; EC 2.7.10.2]
ITGB1 (105521847): integrin beta-1 [K05719]
PTK2 (105509031): focal adhesion kinase 1 [K05725; EC 2.7.10.2]
BCAR1 (105514570): breast cancer anti-estrogen resistance 1 [K05726]
DIAPH1 (105510107): diaphanous 1 [K05740]
WASF2 (105521344): WAS protein family, member 2 [K05748]
WASF1 (105519446): WAS protein family, member 1 [K05753]
ARPC5L (105504102): LOW QUALITY PROTEIN: actin-related protein 2/3 complex subunit 5-like protein [K05754]
ARPC5 (105506123): actin-related protein 2/3 complex subunit 5 isoform X1 [K05754]
ARPC3 (105508248): actin-related protein 2/3 complex subunit 3 [K05756]
105527529: actin-related protein 2/3 complex subunit 3 [K05756]
105500666: actin-related protein 2/3 complex subunit 1A isoform X1 [K05757]
ARPC1B (105513054): actin-related protein 2/3 complex subunit 1B [K05757]
ARPC1A (105513115): actin-related protein 2/3 complex subunit 1A [K05757]
ARPC2 (105504736): actin-related protein 2/3 complex subunit 2 isoform X1 [K05758]
105505661: profilin-2 isoform X1 [K05759]
PFN3 (105515131): profilin-3 [K05759]
PFN4 (105518053): profilin-4 [K05759]
PFN1 (105523539): profilin-1 isoform X1 [K05759]
PFN2 (105523996): profilin-2 [K05759]
PXN (105516369): paxillin isoform X1 [K05760]
PLCD4 (105504718): 1-phosphatidylinositol 4,5-bisphosphate phosphodiesterase delta-4 [K05857; EC 3.1.4.11]
PLCD3 (105510413): 1-phosphatidylinositol 4,5-bisphosphate phosphodiesterase delta-3 [K05857; EC 3.1.4.11]
PLCD1 (105519823): 1-phosphatidylinositol 4,5-bisphosphate phosphodiesterase delta-1 isoform X1 [K05857; EC 3.1.4.11]
PLCB2 (105505028): 1-phosphatidylinositol 4,5-bisphosphate phosphodiesterase beta-2 [K05858; EC 3.1.4.11]
PLCB1 (105510999): 1-phosphatidylinositol 4,5-bisphosphate phosphodiesterase beta-1 [K05858; EC 3.1.4.11]
PLCB3 (105512214): 1-phosphatidylinositol 4,5-bisphosphate phosphodiesterase beta-3 [K05858; EC 3.1.4.11]
PLCB4 (105516588): 1-phosphatidylinositol 4,5-bisphosphate phosphodiesterase beta-4 isoform X1 [K05858; EC 3.1.4.11]
PLCG2 (105511970): 1-phosphatidylinositol 4,5-bisphosphate phosphodiesterase gamma-2 [K05859; EC 3.1.4.11]
PLCE1 (105506234): 1-phosphatidylinositol 4,5-bisphosphate phosphodiesterase epsilon-1 isoform X1 [K05860; EC 3.1.4.11]
PLCZ1 (105520814): 1-phosphatidylinositol 4,5-bisphosphate phosphodiesterase zeta-1 isoform X1 [K05861; EC 3.1.4.11]
VDAC1 (105518210): voltage-dependent anion-selective channel protein 1 isoform X1 [K05862]
PPID (105524440): peptidyl-prolyl cis-trans isomerase D [K05864; EC 5.2.1.8]
PRKCD (105515446): protein kinase C delta type [K06068; EC 2.7.11.13]
CTTN (105503260): src substrate cortactin [K06106]
HCLS1 (105518044): hematopoietic lineage cell-specific protein [K06106]
CD44 (105510793): CD44 antigen isoform X1 [K06256]
TLN2 (105510584): talin [K06271]
TLN1 (105517771): talin [K06271]
ILK (105520547): integrin-linked protein kinase isoform X1 [K06272; EC 2.7.11.1]
ITGA5 (105503537): integrin alpha-5 [K06484]
MDM2 (105502659): E3 ubiquitin-protein ligase Mdm2 isoform X1 [K06643; EC 2.3.2.27]
UBE2D2 (105506997): ubiquitin-conjugating enzyme E2 D2 isoform X1 [K06689; EC 2.3.2.23]
UBE2D3 (105512680): ubiquitin-conjugating enzyme E2 D3 isoform X1 [K06689; EC 2.3.2.23]
105516803: ubiquitin-conjugating enzyme E2 D2-like [K06689; EC 2.3.2.23]
UBE2D1 (105519920): ubiquitin-conjugating enzyme E2 D1 isoform X1 [K06689; EC 2.3.2.23]
UBE2D4 (105523789): ubiquitin-conjugating enzyme E2 D4 isoform X1 [K06689; EC 2.3.2.23]
FOXO1 (105512518): forkhead box protein O1 [K07201]
MTOR (105507357): serine/threonine-protein kinase mTOR [K07203; EC 2.7.11.1]
RPTOR (105505404): regulatory-associated protein of mTOR [K07204]
IKBKB (105525125): inhibitor of nuclear factor kappa-B kinase subunit beta isoform X1 [K07209; EC 2.7.11.10]
IKBKG (105527033): NF-kappa-B essential modulator [K07210]
BCL10 (105521786): B-cell CLL/lymphoma 10 [K07368]
MALT1 (105517162): mucosa-associated lymphoid tissue lymphoma translocation protein 1 [K07369; EC 3.4.22.-]
105507601: ADP-ribosylation factor 1 isoform X1 [K07937]
105508930: ADP-ribosylation factor 2-like [K07937]
105517247: ADP-ribosylation factor 1-like isoform X1 [K07937]
ARF1 (105524997): ADP-ribosylation factor 1 isoform X1 [K07937]
ARF6 (105522395): ADP-ribosylation factor 6 [K07941]
PIK3R4 (105505746): phosphoinositide 3-kinase regulatory subunit 4 [K08333; EC 2.7.11.1]
BECN1 (105503140): beclin-1 [K08334]
105513393: LOW QUALITY PROTEIN: beclin-1-like [K08334]
BECN2 (105521488): beclin-2 [K08334]
ATG12 (105527371): LOW QUALITY PROTEIN: ubiquitin-like protein ATG12 [K08336]
ATG5 (105519492): autophagy protein 5 isoform X1 [K08339]
CAPNS1 (105516442): calpain small subunit 1 [K08583]
NOD1 (105520307): nucleotide-binding oligomerization domain-containing protein 1 [K08727]
105509147: cytochrome c-like [K08738]
105509351: cytochrome c [K08738]
105516629: cytochrome c-like [K08738]
105521896: cytochrome c-like [K08738]
UBC (105516288): polyubiquitin-C isoform X1 [K08770]
105507850: glycogen synthase kinase-3 alpha-like [K08822; EC 2.7.11.26]
RIPK2 (105508241): receptor-interacting serine/threonine-protein kinase 2 [K08846; EC 2.7.11.1]
FOXO3 (105519466): forkhead box protein O3 isoform X1 [K09408]
TRAF5 (105509216): TNF receptor-associated factor 5 isoform X1 [K09849]
CXCL8 (105501285): interleukin-8 [K10030]
TLR4 (105517525): toll-like receptor 4 isoform X1 [K10160]
TLR5 (105502820): toll-like receptor 5 [K10168]
MAP1LC3B (105501894): microtubule-associated proteins 1A/1B light chain 3B [K10435]
105504743: microtubule-associated proteins 1A/1B light chain 3B [K10435]
MAP1LC3C (105521490): microtubule-associated proteins 1A/1B light chain 3C [K10435]
MAP1LC3A (105524137): microtubule-associated proteins 1A/1B light chain 3A [K10435]
105504558: ubiquitin-conjugating enzyme E2 N-like [K10580; EC 2.3.2.23]
UBE2N (105505851): ubiquitin-conjugating enzyme E2 N [K10580; EC 2.3.2.23]
105506364: ubiquitin-conjugating enzyme E2 N [K10580; EC 2.3.2.23]
105509542: ubiquitin-conjugating enzyme E2 N-like [K10580; EC 2.3.2.23]
105513286: ubiquitin-conjugating enzyme E2 N-like [K10580; EC 2.3.2.23]
105515808: ubiquitin-conjugating enzyme E2 N-like [K10580; EC 2.3.2.23]
105516170: ubiquitin-conjugating enzyme E2 N-like [K10580; EC 2.3.2.23]
105525747: ubiquitin-conjugating enzyme E2 N-like [K10580; EC 2.3.2.23]
RBCK1 (105524951): ranBP-type and C3HC4-type zinc finger-containing protein 1 [K10630; EC 2.3.2.31]
105502618: histone H3.3-like [K11253]
105515632: LOW QUALITY PROTEIN: uncharacterized protein LOC105515632 [K11253]
105515633: LOW QUALITY PROTEIN: uncharacterized protein LOC105515633 [K11253]
105526735: histone H3.1 [K11253]
105526755: histone H3.1 [K11253]
105526835: uncharacterized protein LOC105526835 [K11253]
CBX3 (105509360): chromobox protein 3 [K11586]
RNF31 (105503732): E3 ubiquitin-protein ligase RNF31 [K11974; EC 2.3.2.31]
FOXO4 (105512614): forkhead box protein O4 [K12358]
ELMO1 (105517577): engulfment and cell motility protein 1 [K12366]
CCL5 (105518754): C-C motif chemokine 5 [K12499]
STING1 (105506995): stimulator of interferon genes protein [K12654]
MYL5 (105508036): myosin regulatory light chain 5 [K12753]
MYL7 (105515055): myosin regulatory light chain 7 [K12754]
MYL9 (105502533): myosin regulatory light chain 9 [K12755]
MYL10 (105503136): myosin regulatory light chain 10 [K12756]
MYL2 (105507831): myosin regulatory light chain 10 [K12756]
MYL12B (105523065): myosin regulatory light chain 12 [K12757]
105523068: myosin regulatory light chain 12 [K12757]
MYL11 (105505668): fast skeletal myosin light chain 2 [K12758]
ARHGEF2 (105502127): rho guanine nucleotide exchange factor 2 [K12791]
TAB3 (105504665): TAK1-binding protein 3 [K12793]
PYCARD (105505708): apoptosis-associated speck-like protein containing a CARD [K12799]
NLRP3 (105521525): NACHT, LRR and PYD domains-containing protein 3 isoform X1 [K12800]
NLRC4 (105507497): NLR family CARD domain-containing protein 4 [K12805]
NAIP (105524158): baculoviral IAP repeat-containing protein 1 [K12807]
U2AF1L4 (105516165): splicing factor U2AF 35 kDa subunit [K12836]
105520394: splicing factor U2AF 35 kDa subunit [K12836]
DOCK1 (105503321): dedicator of cytokinesis protein 1 isoform X1 [K13708]
SQSTM1 (105521683): sequestosome-1 [K14381]
105511654: LOW QUALITY PROTEIN: BCL2/adenovirus E1B 19 kDa protein-interacting protein 3-like [K15464]
BNIP3 (105511796): BCL2/adenovirus E1B 19 kDa protein-interacting protein 3 [K15464]
AKT1S1 (105514750): proline-rich AKT1 substrate 1 isoform X1 [K16184]
RRAGB (105501380): Ras-related GTP-binding protein A/B [K16185]
RRAGA (105503467): Ras-related GTP-binding protein A/B [K16185]
RRAGD (105511732): Ras-related GTP-binding protein C/D [K16186]
RRAGC (105521185): Ras-related GTP-binding protein C/D [K16186]
SEPTIN3 (105514013): septin 3/9/12 [K16938]
SEPTIN9 (105519671): septin 3/9/12 [K16938]
SEPTIN12 (105525637): septin 3/9/12 [K16938]
SEPTIN11 (105501333): septin 6/8/11 [K16939]
SEPTIN6 (105516465): septin 6/8/11 [K16939]
SEPTIN8 (105518197): septin 6/8/11 [K16939]
SEPTIN2 (105502879): septin-2 isoform X1 [K16942]
SEPTIN7 (105517587): septin-7 isoform X1 [K16944]
ACTR2 (105514255): actin-related protein 2 [K17260]
ROCK2 (105525318): rho-associated protein kinase 2 isoform X1 [K17388; EC 2.7.11.39]
CGAS (105513551): cyclic GMP-AMP synthase [K17834; EC 2.7.7.86]
FOXO6 (105521155): forkhead box protein O6 [K17847]
ATG14 (105526001): beclin 1-associated autophagy-related key regulator [K17889]
ATG16L1 (105518858): autophagy-related protein 16-1 isoform X1 [K17890]
WIPI2 (105525896): WD repeat domain phosphoinositide-interacting protein 2 isoform X1 [K17908]
WIPI1 (105527057): WD repeat domain phosphoinositide-interacting protein 1 isoform X2 [K17908]
TECPR1 (105522486): tectonin beta-propeller repeat-containing protein 1 [K17988]
PRKCE (105507408): protein kinase C epsilon type [K18050; EC 2.7.11.13]
PRKCQ (105522524): protein kinase C theta type isoform X1 [K18052; EC 2.7.11.13]
CYTH3 (105506307): cytohesin-3 [K18441]
CYTH2 (105514887): cytohesin-2 [K18441]
CYTH1 (105521638): cytohesin-1 [K18441]
CYTH4 (105527806): cytohesin-4 isoform X1 [K18441]
ACTR3 (105508776): actin-related protein 3 isoform X1 [K18584]
ACTR3B (105511357): actin-related protein 3B isoform X1 [K18584]
ELMO2 (105502402): engulfment and cell motility protein 2 [K18985]
FNBP1 (105504021): formin-binding protein 1 [K20121]
FNBP1L (105510305): formin-binding protein 1-like isoform X1 [K20121]
SHARPIN (105508980): LOW QUALITY PROTEIN: sharpin [K20894]
CALCOCO2 (105524580): calcium-binding and coiled-coil domain-containing protein 2 isoform X1 [K21348]
GLMN (105510289): glomulin isoform X1 [K23345]
WASL (105518663): neural Wiskott-Aldrich syndrome protein [K23612]
TIFA (105516247): TRAF-interacting protein with FHA domain-containing protein A [K23826]
TNIP1 (105504245): TNFAIP3-interacting protein 1 [K23829]
